Carbohydrate-active enzymes of one genome, by CAZy family (locus or protein name [GenBank protein]).
Glycoside Hydrolases (GH) in 47 proteins; GlycosylTransferases (GT) in 39 proteins; Polysaccharide Lyases (PL) in 3 proteins; Carbohydrate Esterases (CE) in 7 proteins; Carbohydrate-Binding Modules (CBM) in 14 proteins

GH2
  C1922_09250 [AWH17470.1]
GH3
  C1922_11475 [AWH17882.1]
  C1922_18145 [AWH19095.1]
  C1922_16190 [AWH18733.1]
  C1922_10370 [AWH17677.1]
  C1922_02035 [AWH16189.1]
  C1922_10365 [AWH17676.1]
GH5
  C1922_06295 [AWH19561.1]
GH8
  C1922_03315 [AWH16426.1]
GH13
  C1922_10925 (TreY) [AWH17777.1]
  C1922_05620 [AWH16831.1]
  C1922_05595 [AWH16827.1]
GH15
  C1922_17215 [AWH18921.1]
  C1922_10330 [AWH17669.1]
GH18
  C1922_13385 [AWH18220.1]
GH19
  C1922_11805 [AWH17937.1]
GH20
  C1922_15200 [AWH18551.1]
GH23
  C1922_15270 [AWH18564.1]
  C1922_02510 [AWH16278.1]
  C1922_07255 [AWH17129.1]
GH23+CBM50
  C1922_13675 [AWH18271.1]
  C1922_04820 [AWH16685.1]
GH31+CBM32+CBM51
  C1922_19075 [AWH19266.1]
GH43
  C1922_14165 [AWH18356.1]
GH43+CBM91
  C1922_00245 [AWH15869.1]
GH73
  C1922_09800 (FlgJ) [AWH17575.1]
GH77
  C1922_10930 [AWH19630.1]
GH92
  C1922_10835 [AWH17760.1]
  C1922_09225 [AWH19607.1]
  C1922_12155 [AWH17996.1]
  C1922_15565 [AWH18618.1]
GH97
  C1922_05605 [AWH16828.1]
GH102
  C1922_00755 [AWH15960.1]
GH103
  C1922_15090 (MltB) [AWH18530.1]
  C1922_20050 [AWH19736.1]
GH109
  C1922_19065 [AWH19264.1]
GH144
  C1922_12755 [AWH18108.1]
GH186
  C1922_00370 [AWH15891.1]
GHnc
  C1922_11865 [AWH17946.1]
  C1922_00960 [AWH15997.1]
  C1922_15095 [AWH18531.1]
  C1922_05015 [AWH16720.1]
GT1
  C1922_19810 [AWH19401.1]
  C1922_04795 [AWH16680.1]
GT2
  C1922_19860 [AWH19409.1]
  C1922_16665 [AWH18819.1]
  C1922_14090 [AWH18345.1]
  C1922_19650 [AWH19373.1]
  C1922_14250 [AWH18372.1]
  C1922_12920 (PgaC) [AWH18136.1]
  C1922_02935 [AWH16356.1]
  C1922_03265 [AWH16416.1]
  C1922_03300 (BcsA) [AWH16423.1]
  C1922_04805 [AWH16682.1]
  C1922_10335 [AWH17670.1]
  C1922_01075 [AWH16019.1]
GT2+GT4
  C1922_02945 [AWH16358.1]
GT2+GTnc
  C1922_16865 [AWH18858.1]
GT4
  C1922_13545 [AWH18248.1]
  C1922_15575 [AWH18620.1]
  C1922_02925 [AWH16355.1]
  C1922_04625 [AWH16658.1]
GT5
  C1922_10945 [AWH17780.1]
GT9
  C1922_04860 [AWH16692.1]
GT19
  C1922_06710 [AWH17031.1]
GT20
  C1922_17220 (OtsA) [AWH18922.1]
  C1922_17085 (GgpS) [AWH19703.1]
GT28
  C1922_03540 (MurG) [AWH16466.1]
GT30
  C1922_15590 [AWH18623.1]
GT41
  C1922_04105 [AWH16569.1]
GT51
  C1922_17640 [AWH19000.1]
  C1922_16670 [AWH18820.1]
  C1922_16860 (MrcB) [AWH18857.1]
  C1922_16500 (PbpC) [AWH18787.1]
GT119
  C1922_03535 (FtsW) [AWH16465.1]
  C1922_15085 [AWH18529.1]
GT121
  C1922_14085 [AWH19670.1]
  C1922_15580 [AWH18621.1]
GTnc
  C1922_03260 [AWH16415.1]
PL6
  C1922_16745 [AWH18835.1]
PL10
  C1922_00240 (PelA) [AWH19487.1]
PL17
  C1922_16750 [AWH18836.1]
CE4+GHnc
  C1922_12915 (PgaB) [AWH18135.1]
CE8
  C1922_14850 [AWH18485.1]
CE9
  C1922_19100 (NagA) [AWH19270.1]
  C1922_15230 (NagA) [AWH18557.1]
CE11
  C1922_03570 [AWH16472.1]
CE12
  C1922_00265 [AWH15873.1]
  C1922_00205 [AWH15862.1]
CBM32
  C1922_12735 [AWH18105.1]
  C1922_09000 [AWH17429.1]
CBM48+GH13
  C1922_10915 (GlgX) [AWH17775.1]
  C1922_10935 (TreZ) [AWH17778.1]
  C1922_10940 [AWH17779.1]
CBM50
  C1922_18210 [AWH19108.1]
  C1922_14060 [AWH18340.1]
  C1922_07760 [AWH17215.1]
CBMnc+GH18
  C1922_03180 (fragment) [AWH16402.1]

Together, these records describe Stenotrophomonas sp. ZAC14D2_NAIMI4_7.